Organism: Solanum lycopersicum
Source: MapMan bin assignment (PLAZA 5.0)

Membrane CF0 subcomplex (11):
LOC109120519 Solyc07g021380.1 Solyc00g500335.1 Solyc10g044535.1 Solyc10g044550.1 Solyc08g028860.1 Solyc02g012020.3 Solyc00g500322.1 Solyc00g500333.1 LOC101263124 Solyc09g059660.1

Peripheral CF1 subcomplex (12):
- LOC101253342 (ATP synthase gamma chain, chloroplastic)
- LOC101257833 (ATP synthase gamma chain, chloroplastic-like)
- Solyc00g500050.1
- Solyc00g500064.1
- Solyc00g500133.1
- Solyc00g500140.1
- Solyc00g500203.1
- Solyc00g500292.1
- Solyc00g500323.1
- Solyc00g500332.1
- Solyc01g017220.2
- Solyc12g056830.1

Assembly (4):
- LOC101248693 (protein CONSERVED ONLY IN THE GREEN LINEAGE 160, chloroplastic)
- Solyc12g010870.3
- Solyc01g110160.4
- LOC101245219 (uncharacterized LOC101245219)

MapMan bin: Photosynthesis > photophosphorylation > ATP synthase complex
Identifier: 1.1.9
Parent bin: Photosynthesis > photophosphorylation
Child terms with annotated genes: Photosynthesis > photophosphorylation > ATP synthase complex > membrane CF0 subcomplex (11); Photosynthesis > photophosphorylation > ATP synthase complex > peripheral CF1 subcomplex (12); Photosynthesis > photophosphorylation > ATP synthase complex > assembly (4)
